# NECTIN4
Organism: Macaca mulatta

Ligands in cell-cell communication lists:
- NECTIN1: listed by ConnectomeDB2025; inferred from the human pair; PMID 11544254, 12011057